Aminobenzoate degradation in Clostridium tyrobutyricum UC7086
Subsystem of AGORA2 Clostridium tyrobutyricum UC7086, a genome-scale metabolic model of Clostridium tyrobutyricum UC7086, version 2.01. It holds 3 reactions and 5 genes.

- 4-hydroxybenzoate + H+ <-> CO2 + Phenol in the cytosol. 4 hydroxybenzoate carboxy lyase phenol forming, encoded by B380_RS0114890 or B380_RS0110435 or CTK_RS00130.
- 4-nitrophenyl phosphate(2-) + H2O -> H+ + phosphate + 4-Hydroxynitrobenzene, p-Nitrophenol in the cytosol. 4-Nitrophenyl phosphate phosphohydrolase (EC 3.1.3.1, 3.1.3.2, 3.1.3.41), encoded by CTK_RS00565.
- Dihydrophloroglucinol + H2O <-> 3-Hydroxy-5-oxohexanoate + H+ in the cytosol. Dihydrophloroglucinol hydrolase, encoded by B380_RS0112275.